L-histidine biosynthesis in Citrobacter telavivensis

Class: Amino-acid biosynthesis. Proteins placed by automatic annotation (unreviewed entries).

Sub-pathway: L-histidine from 5-phospho-alpha-D-ribose 1-diphosphate
Step 1 of 9: ATP phosphoribosyltransferase (EC 2.4.2.17). Genes: hisG (GBB84_23630, A0A6L5EGT2)
  1-(5-phospho-beta-D-ribosyl)-ATP + diphosphate = 5-phospho-alpha-D-ribose 1-diphosphate + ATP [RHEA:18473]
Step 3 of 9: phosphoribosyl-AMP cyclohydrolase (EC 3.5.4.19); phosphoribosyl-ATP diphosphatase (EC 3.6.1.31). Genes: hisI (GBB84_23595, A0A6L5EHI2), hisI (GBB84_28030, A0A6L5EJ21)
  1-(5-phospho-beta-D-ribosyl)-5'-AMP + H2O = 1-(5-phospho-beta-D-ribosyl)-5-[(5-phospho-beta-D-ribosylamino)methylideneamino]imidazole-4-carboxamide [RHEA:20049]
  1-(5-phospho-beta-D-ribosyl)-ATP + H2O = 1-(5-phospho-beta-D-ribosyl)-5'-AMP + diphosphate + H(+) [RHEA:22828]
Step 4 of 9: 1-(5-phosphoribosyl)-5-[(5-phosphoribosylamino)methylideneamino]imidazole-4-carboxamide isomerase (EC 5.3.1.16). Genes: hisA (GBB84_23605, A0A6L5EH68)
  1-(5-phospho-beta-D-ribosyl)-5-[(5-phospho-beta-D-ribosylamino)methylideneamino]imidazole-4-carboxamide = 5-[(5-phospho-1-deoxy-D-ribulos-1-ylimino)methylamino]-1-(5-phospho-beta-D-ribosyl)imidazole-4-carboxamide [RHEA:15469]
Step 5 of 9: imidazole glycerol-phosphate synthase (EC 4.3.2.10). Genes: hisF (GBB84_23600, A0A6L5EEH8)
  5-[(5-phospho-1-deoxy-D-ribulos-1-ylimino)methylamino]-1-(5-phospho-beta-D-ribosyl)imidazole-4-carboxamide + L-glutamine = D-erythro-1-(imidazol-4-yl)glycerol 3-phosphate + 5-amino-1-(5-phospho-beta-D-ribosyl)imidazole-4-carboxamide + L-glutamate + H(+) [RHEA:24793]
Step 5 of 9: imidazole glycerol-phosphate synthase (EC 4.3.2.10); glutaminase (EC 3.5.1.2). Genes: hisH (GBB84_23610, A0A6L5EFA6)
  5-[(5-phospho-1-deoxy-D-ribulos-1-ylimino)methylamino]-1-(5-phospho-beta-D-ribosyl)imidazole-4-carboxamide + L-glutamine = D-erythro-1-(imidazol-4-yl)glycerol 3-phosphate + 5-amino-1-(5-phospho-beta-D-ribosyl)imidazole-4-carboxamide + L-glutamate + H(+) [RHEA:24793]
  L-glutamine + H2O = L-glutamate + NH4(+) [RHEA:15889]
Step 6 of 9: imidazoleglycerol-phosphate dehydratase (EC 4.2.1.19); histidinol-phosphatase (EC 3.1.3.15). Genes: hisB (GBB84_23615, A0A6L5EEH0)
  D-erythro-1-(imidazol-4-yl)glycerol 3-phosphate = 3-(imidazol-4-yl)-2-oxopropyl phosphate + H2O [RHEA:11040]
  L-histidinol phosphate + H2O = L-histidinol + phosphate [RHEA:14465]
Step 7 of 9: histidinol-phosphate transaminase (EC 2.6.1.9). Genes: hisC (GBB84_23620, A0A6L5EGT5)
  L-histidinol phosphate + 2-oxoglutarate = 3-(imidazol-4-yl)-2-oxopropyl phosphate + L-glutamate [RHEA:23744]
Step 9 of 9: histidinol dehydrogenase (EC 1.1.1.23). Genes: hisD (GBB84_23625, A0A6L5EEJ6)
  L-histidinol + 2 NAD(+) + H2O = L-histidine + 2 NADH + 3 H(+) [RHEA:20641]
